Gallimonas_merdigallinarum_corn_gapFilled_adapted (ParkinsonLab/Chicken_microbiome): genome-scale metabolic model of Candidatus Gallimonas merdigallinarum
File Gallimonas_merdigallinarum_corn_gapFilled_adapted.xml in the GitHub repository ParkinsonLab/Chicken_microbiome.
Gallimonas_merdigallinarum_corn_absorbed_2fibre_gapFilled-adapt

The model has 796 reactions, 752 metabolites and 157 genes. Metabolites by compartment: cytosol 635, extracellular space 117.

Subsystems (reactions, genes):
- Reactions with no subsystem: 339, 19
- Exchange and demand reactions: 119, 0
- glycolysis I (from glucose 6-phosphate): 34, 8
- glycolysis III (from glucose): 31, 7
- glycolysis II (from fructose 6-phosphate): 30, 7
- Bifidobacterium shunt: 27, 8
- BIFIDOSHUNT2: 27, 8
- methylglyoxal degradation III: 26, 2
- formaldehyde assimilation II (assimilatory RuMP Cycle): 25, 3
- 1,3-propanediol biosynthesis (engineered): 20, 3
- heterolactic fermentation: 19, 8
- L-isoleucine biosynthesis I (from threonine): 16, 3
- Calvin-Benson-Bassham cycle: 14, 4
- starch biosynthesis: 14, 5
- L-isoleucine biosynthesis III: 14, 2
- L-valine biosynthesis: 14, 2
- UMP biosynthesis II: 12, 4
- pyruvate fermentation to isobutanol (engineered): 12, 3
- pentose phosphate pathway (non-oxidative branch) II: 11, 3
- L-histidine biosynthesis: 11, 8
- gluconeogenesis I: 10, 5
- glycogen biosynthesis I (from ADP-D-Glucose): 10, 4
- glycogen biosynthesis III (from alpha-maltose 1-phosphate): 10, 3
- L-leucine biosynthesis: 10, 4
- tRNA charging: 10, 9
- Entner-Doudoroff pathway III (semi-phosphorylative): 9, 2
- purine nucleobases degradation II (anaerobic): 9, 5
- methylaspartate cycle: 9, 4
- UMP biosynthesis I: 9, 4
- UMP biosynthesis III: 9, 4
- sucrose degradation II (sucrose synthase): 9, 2
- sucrose degradation IV (sucrose phosphorylase): 9, 2
- pentose phosphate pathway (non-oxidative branch): 9, 1
- pentose phosphate pathway (partial): 9, 1
- L-isoleucine biosynthesis II: 9, 3
- EXC-STARCH-N27: 8, 19
- L-arginine biosynthesis II (acetyl cycle): 8, 4
- TCA cycle IV (2-oxoglutarate decarboxylase): 8, 3
- partial TCA cycle (obligate autotrophs): 8, 3
- TCA cycle V (2-oxoglutarate synthase): 8, 3
- TCA cycle VII (acetate-producers): 8, 3
- TCA cycle VI (Helicobacter): 8, 3
- TCA cycle I (prokaryotic): 8, 3
- D-galactose degradation I (Leloir pathway): 8, 3
- glycogen degradation I: 8, 3
- glycogen degradation II: 8, 3
- 3-methylbutanol biosynthesis (engineered): 8, 5
- L-isoleucine biosynthesis IV: 8, 2
- di-trans,poly-cis-undecaprenyl phosphate biosynthesis: 8, 1
- L-arginine biosynthesis III (via N-acetyl-L-citrulline): 7, 4
- reductive TCA cycle I: 7, 1
- L-aspartate degradation I: 7, 1
- L-aspartate biosynthesis: 7, 1
- L-glutamate degradation II: 7, 1
- sulfolactate degradation III: 7, 1
- (R)-cysteate degradation: 7, 1
- TCA cycle VIII (Chlamydia): 7, 1
- L-lysine biosynthesis I: 7, 7
- L-methionine biosynthesis I: 7, 1
- S-(6-hydroxy-4-methylhexan-4-yl)-L-cysteinylglycine degradation: 7, 1
- methylerythritol phosphate pathway I: 7, 3
- methylerythritol phosphate pathway II: 7, 3
- LNT-DEGRADATION: 7, 3
- (S)-lactate fermentation to propanoate, acetate and hydrogen: 6, 4
- L-lysine biosynthesis II: 6, 6
- L-lysine biosynthesis VI: 6, 6
- L-cysteine biosynthesis I: 6, 3
- UDP-N-acetyl-D-glucosamine biosynthesis I: 6, 2
- L-cysteine biosynthesis III (from L-homocysteine): 6, 2
- glucosylglycerol biosynthesis: 6, 2
- glycine betaine degradation I: 5, 2
- glycine betaine degradation III: 5, 2
- L-lysine biosynthesis III: 5, 4
- GDP-mannose biosynthesis: 5, 2
- dTDP-L-rhamnose biosynthesis: 5, 1
- glucose and glucose-1-phosphate degradation: 5, 1
- GDP-glucose biosynthesis: 5, 1
- streptomycin biosynthesis: 5, 1
- UDP-alpha-D-glucose biosynthesis I: 5, 1
- CDP-6-deoxy-D-gulose biosynthesis: 5, 1
- peptidoglycan maturation (meso-diaminopimelate containing): 5, 1
- L-threonine degradation I: 4, 3
- ammonia assimilation cycle III: 4, 1
- L-arginine biosynthesis IV (archaebacteria): 4, 1
- L-homoserine biosynthesis: 4, 3
- THRBIOSYN-GS: 4, 3
- L-cysteine biosynthesis VII (from S-sulfo-L-cysteine): 4, 1
- L-methionine degradation II: 4, 1
- dimethyl sulfide biosynthesis from methionine: 4, 1
- pyruvate fermentation to butanol I: 4, 2
- ethylene glycol biosynthesis (engineered): 4, 2
- erythritol biosynthesis I: 4, 2
- sucrose degradation III (sucrose invertase): 4, 1
- 1,5-anhydrofructose degradation: 4, 1
- sucrose biosynthesis III: 4, 1
- formaldehyde oxidation I: 4, 1
- N10-formyl-tetrahydrofolate biosynthesis: 4, 2
- folate transformations I: 4, 2
- butanol and isobutanol biosynthesis (engineered): 4, 2
- L-valine degradation II: 4, 1
- inosine-5'-phosphate biosynthesis I: 4, 2
- IMPSYN-HIGH-HCO3: 4, 2
- anteiso-branched-chain fatty acid biosynthesis: 4, 1
- odd iso-branched-chain fatty acid biosynthesis: 4, 1
- even iso-branched-chain fatty acid biosynthesis: 4, 1
- L-arabinose degradation I: 4, 2
- iso-bile acids biosynthesis I: 4, 1
- bile acids 3-O-epimerization: 4, 1
- pyrimidine deoxyribonucleotides biosynthesis from CTP: 3, 19
- arsenate detoxification I: 3, 25
- reductive acetyl coenzyme A pathway I (homoacetogenic bacteria): 3, 2
- pyruvate fermentation to ethanol I: 3, 2
- L-serine degradation: 3, 1
- acetylene degradation: 3, 3
- ethanolamine utilization: 3, 3
- L-glutamine biosynthesis I: 3, 1
- ammonia assimilation cycle II: 3, 1
- L-aspartate degradation II (aerobic): 3, 1
- L-aspartate degradation III (anaerobic): 3, 1
- L-asparagine biosynthesis III (tRNA-dependent): 3, 1
- L-ornithine biosynthesis I: 3, 3
- reductive glycine pathway of autotrophic CO2 fixation: 3, 2
- dipicolinate biosynthesis: 3, 3
- L-homocysteine biosynthesis: 3, 2
- S-methyl-5-thio-alpha-D-ribose 1-phosphate degradation II: 3, 2
- S-methyl-5-thio-alpha-D-ribose 1-phosphate degradation III: 3, 2
- L-phenylalanine degradation II (anaerobic): 3, 1
- L-phenylalanine biosynthesis I: 3, 1
- L-phenylalanine degradation VI (Stickland reaction): 3, 1
- (S)-propane-1,2-diol degradation: 3, 3
- formaldehyde assimilation I (serine pathway): 3, 2
- photorespiration II: 3, 2
- uracil degradation I (reductive): 3, 1
- thymine degradation: 3, 1
- adenosine ribonucleotides de novo biosynthesis: 3, 2
- L-alanine biosynthesis I: 3, 0
- L-isoleucine degradation I: 3, 0
- L-leucine degradation I: 3, 0
- L-isoleucine biosynthesis V: 3, 0
- L-leucine degradation IV (Stickland reaction): 3, 0
- L-valine degradation III (oxidative Stickland reaction): 3, 0
- PWY-8184: 3, 0
- L-leucine degradation V (oxidative Stickland reaction): 3, 0
- L-valine degradation I: 3, 0
- guanosine ribonucleotides de novo biosynthesis: 3, 1
- trehalose biosynthesis IV: 3, 1
- cyanide degradation: 3, 1
- phosphopantothenate biosynthesis I: 3, 1
- L-ascorbate biosynthesis VI (engineered pathway): 3, 1
- glutathione-glutaredoxin redox reactions: 3, 0
- tetrapyrrole biosynthesis I (from glutamate): 2, 2
- PWY2B4Q-9: 2, 21
- arsenate detoxification III (mycothiol): 2, 22
- oleandomycin activation/inactivation: 2, 20
- arsenate detoxification II: 2, 22
- molybdenum cofactor biosynthesis: 2, 18
- roxarsone degradation I: 2, 22
- PWY-8421: 2, 21
- PWY-8422: 2, 21
- PWY-8423: 2, 21
- PI-ABC-TRANS: 2, 22
- polyphosphate metabolism: 2, 1
- L-methionine degradation I (to L-homocysteine): 2, 1
- S-adenosyl-L-methionine cycle II: 2, 1
- S-adenosyl-L-methionine salvage I: 2, 1
- S-adenosyl-L-methionine biosynthesis: 2, 1
- PWY-6151-GS: 2, 1
- reductive monocarboxylic acid cycle: 2, 1
- L-lysine fermentation to acetate and butanoate: 2, 2
- gallate degradation III (anaerobic): 2, 2
- acetate and ATP formation from acetyl-CoA I: 2, 2
- pyruvate fermentation to acetate II: 2, 2
- lactate fermentation to acetate, CO2 and hydrogen (Desulfovibrionales): 2, 2
- L-glutamate biosynthesis II: 2, 2
- L-glutamate degradation X: 2, 2
- L-asparagine biosynthesis I: 2, 1
- purine nucleobases degradation I (anaerobic): 2, 2
- ectoine biosynthesis: 2, 2
- spermidine biosynthesis II: 2, 2
- norspermidine biosynthesis: 2, 2
- grixazone biosynthesis: 2, 2
- L-methionine biosynthesis IV: 2, 2
- platensimycin biosynthesis: 2, 2
- cremeomycin biosynthesis: 2, 2
- PWY-6559-2: 2, 2
- UTP and CTP de novo biosynthesis: 2, 1
- CMP phosphorylation: 2, 1
- UDP-N-acetylmuramoyl-pentapeptide biosynthesis II (lysine-containing): 2, 2
- UDP-N-acetylmuramoyl-pentapeptide biosynthesis I (meso-diaminopimelate containing): 2, 2
- PEPTIDOGLYCANSYN-PWY2: 2, 2
- L-tyrosine degradation II: 2, 1
- 4-hydroxyphenylpyruvate biosynthesis: 2, 1
- L-tyrosine degradation IV (to 4-methylphenol): 2, 1
- L-tyrosine degradation V (Stickland reaction): 2, 1
- indole-3-acetate biosynthesis VI (bacteria): 2, 1
- L-tryptophan degradation IV (via indole-3-lactate): 2, 1
- L-tyrosine degradation I: 2, 1
- L-tyrosine biosynthesis I: 2, 1
- Dummy subsystem: 2, 1
- pyruvate fermentation to lactate: 2, 1
- PWY-8086-GS: 2, 1
- CMP-legionaminate biosynthesis I: 2, 1
- glycine biosynthesis I: 2, 1
- folate polyglutamylation: 2, 1
- purine ribonucleosides degradation: 2, 1
- 2'-deoxy-alpha-D-ribose 1-phosphate degradation: 2, 1
- pyrimidine ribonucleosides salvage II: 2, 1
- pyrimidine ribonucleosides salvage III: 2, 1
- formate assimilation into 5,10-methylenetetrahydrofolate: 2, 1
- formaldehyde oxidation VII (THF pathway): 2, 1
- LWP-GS: 2, 1
- trehalose degradation VI (periplasmic): 2, 1
- L-tyrosine biosynthesis II: 2, 2
- L-phenylalanine biosynthesis II: 2, 2
- L-tyrosine biosynthesis III: 2, 2
- 3-dehydroquinate biosynthesis I: 2, 2
- 1,2-propanediol biosynthesis from lactate (engineered): 2, 1
- pyridoxal 5'-phosphate biosynthesis I: 2, 1
- L-serine biosynthesis I: 2, 1
- L-alanine biosynthesis III: 2, 1
- molybdopterin biosynthesis: 2, 1
- thiazole component of thiamine diphosphate biosynthesis II: 2, 1
- thiazole component of thiamine diphosphate biosynthesis I: 2, 1
- [2Fe-2S] iron-sulfur cluster biosynthesis: 2, 1
- tRNA-uridine 2-thiolation and selenation (bacteria): 2, 1
- bis(guanylyl molybdopterin) cofactor sulfurylation: 2, 1
- cytidylyl molybdenum cofactor sulfurylation: 2, 1
- THIAZOLE-SYN-GS1: 2, 1
- ISOBILE-BIOSYN: 2, 1
- tetrapyrrole biosynthesis II (from glycine): 1, 1
- pyrimidine deoxyribonucleotides de novo biosynthesis III: 1, 18
- UTP and CTP dephosphorylation II: 1, 18
- pyrimidine deoxyribonucleotides de novo biosynthesis I: 1, 18
- UTP and CTP dephosphorylation I: 1, 18
- poly(ribitol phosphate) wall teichoic acid biosynthesis I (B. subtilis): 1, 18
- poly(ribitol phosphate) wall teichoic acid biosynthesis II (S. aureus): 1, 18
- poly(3-O-beta-D-glucopyranosyl-N-acetylgalactosamine 1-phosphate) wall teichoic acid biosynthesis: 1, 18
- ATP biosynthesis: 1, 18
- poly(glycerol phosphate) wall teichoic acid biosynthesis: 1, 18
- NA-F0F1ATPSYN: 1, 18
- carbon tetrachloride degradation II: 1, 1
- sulfoacetaldehyde degradation I: 1, 1
- sulfolactate degradation II: 1, 1
- L-alanine degradation II (to D-lactate): 1, 1
- L-glutamate degradation I: 1, 1
- L-glutamate degradation V (via hydroxyglutarate): 1, 1
- 4-aminobutanoate degradation V: 1, 1
- ethene biosynthesis IV (engineered): 1, 1
- L-glutamate degradation XI (reductive Stickland reaction): 1, 1
- L-glutamate biosynthesis III: 1, 2
- L-glutamine degradation I: 1, 0
- L-glutamate biosynthesis I: 1, 0
- glutaminyl-tRNAgln biosynthesis via transamidation: 1, 0
- oxalate degradation IV: 1, 2
- glycine degradation (Stickland reaction): 1, 1
- glyoxylate cycle: 1, 2
- glycine biosynthesis III: 1, 1
- L-asparagine biosynthesis II: 1, 1
- L-asparagine degradation I: 1, 1
- PWY-8402: 1, 1
- D-cycloserine biosynthesis: 1, 1
- peptidoglycan recycling I: 1, 1
- UDP-N-acetylmuramoyl-pentapeptide biosynthesis III (meso-diaminopimelate containing): 1, 1
- L-tryptophan biosynthesis: 1, 1
- TRPSYN-PWY2: 1, 1
- L-homophenylalanine biosynthesis: 1, 1
- glycerol degradation I: 1, 1
- L-cysteine degradation III: 1, 1
- ethanol degradation I: 1, 1
- L-tryptophan degradation V (side chain pathway): 1, 1
- pyruvate fermentation to ethanol II: 1, 1
- pyruvate fermentation to ethanol III: 1, 1
- ethanol degradation II: 1, 1
- urea cycle: 1, 1
- D-arabitol degradation: 1, 1
- xylitol degradation: 1, 1
- D-xylose degradation I: 1, 1
- tetrahydrofolate salvage from 5,10-methenyltetrahydrofolate: 1, 1
- beta-(1,4)-mannan degradation: 1, 1
- beta-1,4-D-mannosyl-N-acetyl-D-glucosamine degradation: 1, 1
- L-lysine biosynthesis V: 1, 1
- L-lysine degradation V: 1, 1
- L-arabinose degradation III: 1, 1
- L-arabinose degradation V: 1, 1
- D-galactonate degradation: 1, 1
- nicotinate degradation III: 1, 2
- galactitol degradation: 1, 2
- lactose and galactose degradation I: 1, 2
- fructose degradation: 1, 2
- N-acetyl-D-galactosamine degradation: 1, 2
- D-galactosamine and N-acetyl-D-galactosamine degradation: 1, 2
- NAD biosynthesis from 2-amino-3-carboxymuconate semialdehyde: 1, 1
- NAD de novo biosynthesis IV (anaerobic): 1, 1
- NAD de novo biosynthesis III: 1, 1
- NAD de novo biosynthesis I (from aspartate): 1, 1
- 2,5-xylenol and 3,5-xylenol degradation: 1, 1
- 5-aminoimidazole ribonucleotide biosynthesis I: 1, 1
- 5-aminoimidazole ribonucleotide biosynthesis II: 1, 1
- L-lyxose degradation: 1, 1
- L-ascorbate degradation I (bacterial, anaerobic): 1, 1
- L-ascorbate degradation II (bacterial, aerobic): 1, 1
- acyl-[acyl-carrier protein] thioesterase pathway: 1, 1
- palmitoleate biosynthesis II (plants and bacteria): 1, 1
- palmitate biosynthesis II (type II fatty acid synthase): 1, 1
- cis-vaccenate biosynthesis: 1, 1
- stearate biosynthesis II (bacteria and plants): 1, 1
- palmitate biosynthesis I (type I fatty acid synthase): 1, 1
- palmitoleate biosynthesis I (from (5Z)-dodec-5-enoate): 1, 1
- bacterial bioluminescence: 1, 1
- mycobacterial sulfolipid biosynthesis: 1, 1
- PWY-8279: 1, 1
- stearate biosynthesis IV: 1, 1
- pyrimidine deoxyribonucleotide phosphorylation: 1, 1
- L-arginine degradation IX (arginine:pyruvate transaminase pathway): 1, 1
- hydrogen production I: 1, 2
- NADP-RED-FD-NADH: 1, 1

Biomass reaction Bacterial Gram-negative biomass reaction: 34.9229 H2O + 40.1655 ATP + 0.00394667 NADP + 0.145888 L-Methionine + 0.00394667 S-Adenosyl-L-methionine + 0.00394667 CoA + 0.204843 L-Serine + 0.00394667 NAD + 0.249808 L-Glutamate + 0.249808 L-Glutamine + 0.228825 L-Aspartate + 0.487626 L-Alanine + 0.581554 Glycine + 0.203371 GTP + 0.228825 L-Asparagine + 0.126317 CTP + 0.136423 UTP + 0.0539586 L-Tryptophan + 0.175865 L-Phenylalanine + 0.1309 L-Tyrosine + 0.0869334 L-Cysteine + 0.00394667 Tetrahydrofolate + 0.240815 L-Threonine + 0.280785 L-Arginine + 0.427672 L-Leucine + 0.0246833 dATP + 0.0899311 L-Histidine + 0.401692 L-Valine + 0.00394667 10-Formyltetrahydrofolate + 0.025486 dGTP + 0.275789 L-Isoleucine + 0.0137989 Bactoprenyl diphosphate + 0.00394667 TPP + 0.00394667 Heme + 0.00729432 Zn2+ + 0.00729432 Sulfate + 0.00394667 Putrescine + 0.00729432 Co2+ + 0.00394667 Spermidine + 0.00729432 fe3 + 0.00729432 Ca2+ + 0.00729432 Cu2+ + 0.00729432 Fe2+ + 0.00394667 GSH + 0.209839 L-Proline + 0.00394667 ACP + 0.00729432 K+ + 0.32575 L-Lysine + 0.00729432 Mg + 0.0246833 TTP + 0.025486 dCTP + 0.00729432 Cl- + 0.00729432 Mn2+ + 0.00394667 FAD + 0.00394667 5-Methyltetrahydrofolate + 0.00394667 Pyridoxal phosphate + 0.00394667 Riboflavin + 0.00394667 Calomide + 0.00394667 Siroheme + 0.0104045 Phosphatidylglycerol dioctadecanoyl + 0.0104045 Stearoylcardiolipin (B. subtilis) + 0.0104045 Diisoheptadecanoylphosphatidylglycerol + 0.0104045 Isoheptadecanoylcardiolipin (B. subtilis) + 0.0104045 Dianteisoheptadecanoylphosphatidylglycerol + 0.0104045 Anteisoheptadecanoylcardiolipin (B. subtilis) + 0.0104045 phosphatidylethanolamine dioctadecanoyl + 0.0104045 Dianteisoheptadecanoylphosphatidylethanolamine + 0.0104045 Diisoheptadecanoylphosphatidylethanolamine + 0.0137989 core oligosaccharide lipid A + 0.0137989 Peptidoglycan polymer (n subunits) => 40 H+ + 40 ADP + 39.9927 Phosphate + 0.731926 PPi + 0.00394667 apo-ACP + 0.00394667 Dimethylbenzimidazole + 0.00394667 Cobinamide + 0.0137989 Peptidoglycan polymer (n-1 subunits) + Biomass